Pathway: O-Antigen nucleotide sugar biosynthesis - Parasalinivibrio latis
KEGG pathway plas00541
Organism: Parasalinivibrio latis (Prokaryotes > Bacteria > other Gammaproteobacteria > Parasalinivibrio)
Projected from a reference pathway through KEGG orthologs, so not all of it need apply to this organism.
Only part of this genome's gene assignments is listed here.
Class: Metabolism > Glycan biosynthesis and metabolism

## CMP-KDO biosynthesis, ribulose-5P => CMP-KDO (module M00063, complete in this genome)
1) D-Ribulose 5-phosphate <=> D-Arabinose 5-phosphate. D-Arabinose 5-phosphate <=> D-Ribulose 5-phosphate (R01530, EC 5.3.1.13). Catalysed by arabinose-5-phosphate isomerase: kdsD (NF212_01875).
2) D-Arabinose 5-phosphate => 3-Deoxy-D-manno-octulosonate 8-phosphate. 3-Deoxy-D-manno-octulosonate 8-phosphate + Orthophosphate <=> Phosphoenolpyruvate + D-Arabinose 5-phosphate + H2O (R03254, EC 2.5.1.55). Catalysed by 2-dehydro-3-deoxyphosphooctonate aldolase (KDO 8-P synthase): kdsA (NF212_04835).
3) 3-Deoxy-D-manno-octulosonate 8-phosphate => 3-Deoxy-D-manno-octulosonate. 3-Deoxy-D-manno-octulosonate 8-phosphate + H2O <=> 3-Deoxy-D-manno-octulosonate + Orthophosphate (R03350, EC 3.1.3.45). Catalysed by 3-deoxy-D-manno-octulosonate 8-phosphate phosphatase (KDO 8-P phosphatase): kdsC (NF212_01870).
4) 3-Deoxy-D-manno-octulosonate => CMP-3-deoxy-D-manno-octulosonate. CTP + 3-Deoxy-D-manno-octulosonate <=> Diphosphate + CMP-3-deoxy-D-manno-octulosonate (R03351, EC 2.7.7.38). Catalysed by 3-deoxy-manno-octulosonate cytidylyltransferase (CMP-KDO synthetase): kdsB (NF212_07680).

## ADP-LDmanHep biosynthesis, sedoheptulose-7P => ADP-LDmanHep (module M00064, complete in this genome)
1) Sedoheptulose 7-phosphate => D-glycero-beta-D-manno-Heptose 7-phosphate. Reaction R05645.
2) D-glycero-beta-D-manno-Heptose 7-phosphate => D-glycero-beta-D-manno-Heptose 1,7-bisphosphate. ATP + D-glycero-beta-D-manno-Heptose 7-phosphate <=> ADP + D-glycero-beta-D-manno-Heptose 1,7-bisphosphate (R05646, EC 2.7.1.167). Catalysed by D-beta-D-heptose 7-phosphate kinase / D-beta-D-heptose 1-phosphate adenosyltransferase: hldE (NF212_14855).
3) D-glycero-beta-D-manno-Heptose 1,7-bisphosphate => D-glycero-beta-D-manno-Heptose 1-phosphate. D-glycero-beta-D-manno-Heptose 1,7-bisphosphate + H2O <=> D-glycero-beta-D-manno-Heptose 1-phosphate + Orthophosphate (R05647, EC 3.1.3.82). Catalysed by D-glycero-D-manno-heptose 1,7-bisphosphate phosphatase: gmhB (NF212_13570).
4) D-glycero-beta-D-manno-Heptose 1-phosphate => ADP-D-glycero-beta-D-manno-heptose. ATP + D-glycero-beta-D-manno-Heptose 1-phosphate <=> Diphosphate + ADP-D-glycero-beta-D-manno-heptose (R05644, EC 2.7.7.70). Catalysed by D-beta-D-heptose 7-phosphate kinase / D-beta-D-heptose 1-phosphate adenosyltransferase: hldE.
5) ADP-D-glycero-beta-D-manno-heptose <=> ADP-L-glycero-beta-D-manno-heptose (R05176, EC 5.1.3.20). Catalysed by ADP-L-glycero-D-manno-heptose 6-epimerase: rfaD (NF212_15745).

## CMP-8eLeg5Ac7Ac biosynthesis, UDP-GlcNAc => CMP-8eLeg5Ac7Ac (module M01008, complete in this genome)
1) UDP-N-acetyl-alpha-D-glucosamine => UDP-2-acetamido-2,6-dideoxy-beta-L-arabino-hexos-4-ulose. UDP-N-acetyl-alpha-D-glucosamine <=> UDP-2-acetamido-2,6-dideoxy-beta-L-arabino-hexos-4-ulose + H2O (R09697, EC 4.2.1.115). Catalysed by UDP-N-acetylglucosamine 4,6-dehydratase: pseB (NF212_15780).
2) UDP-2-acetamido-2,6-dideoxy-beta-L-arabino-hexos-4-ulose => UDP-4-amino-4,6-dideoxy-N-acetyl-beta-L-idosamine. Reaction R12606.
3) UDP-4-amino-4,6-dideoxy-N-acetyl-beta-L-idosamine => UDP-2,4-diacetamido-2,4,6-trideoxy-beta-L-idose. Reaction R12561.
4) UDP-2,4-diacetamido-2,4,6-trideoxy-beta-L-idose <=> UDP-2,4-diacetamido-2,4,6-trideoxy-beta-L-gulose (R12563, EC 5.1.3.-). Catalysed by UDP-2,4-diacetamido-2,4,6-trideoxy-beta-L-idose 2-epimerase: neuC (NF212_15835).
5) UDP-2,4-diacetamido-2,4,6-trideoxy-beta-L-gulose => 2,4-Diacetamido-2,4,6-trideoxy-beta-L-gulose. UDP-2,4-diacetamido-2,4,6-trideoxy-beta-L-gulose + H2O <=> 2,4-Diacetamido-2,4,6-trideoxy-beta-L-gulose + UDP (R12564, EC 3.6.1.-). Catalysed by UDP-2,4-diacetamido-2,4,6-trideoxy-beta-L-gulopyranose hydrolase / UDP-2-acetamido-4-(D-alanylamino)-2,4,6-trideoxy-alpha-D-mannopyranose hydrolase: NF212_15820.
6) 2,4-Diacetamido-2,4,6-trideoxy-beta-L-gulose => 5,7-Diacetamido-3,5,7,9-tetradeoxy-L-glycero-D-galacto-non-2-ulosonic acid. 2,4-Diacetamido-2,4,6-trideoxy-beta-L-gulose + Phosphoenolpyruvate + H2O <=> 5,7-Diacetamido-3,5,7,9-tetradeoxy-L-glycero-D-galacto-non-2-ulosonic acid + Orthophosphate (R12565, EC 2.5.1.-). Catalysed by 2,4-diacetamido-2,4,6-trideoxy-beta-L-gulose transferase: neuB (NF212_15830).
7) 5,7-Diacetamido-3,5,7,9-tetradeoxy-L-glycero-D-galacto-non-2-ulosonic acid => CMP-5,7-diacetamido-3,5,7,9-tetradeoxy-L-glycero-D-galacto-non-2-ulosonic acid. Reaction R12568.

## dTDP-L-Rha biosynthesis, Glc-1P => dTDP-L-Rha (module M00793, complete in this genome)
1) D-Glucose 1-phosphate => dTDP-glucose. Reaction R02328.
2) dTDP-glucose => dTDP-4-oxo-6-deoxy-D-glucose. dTDP-glucose <=> dTDP-4-oxo-6-deoxy-D-glucose + H2O (R06513, EC 4.2.1.46). Catalysed by dTDP-glucose 4,6-dehydratase: rfbB (NF212_12630).
3) dTDP-4-oxo-6-deoxy-D-glucose => dTDP-4-dehydro-beta-L-rhamnose. Reaction R06514.
4) dTDP-4-dehydro-beta-L-rhamnose => dTDP-L-rhamnose. dTDP-L-rhamnose + NADP+ <=> dTDP-4-dehydro-beta-L-rhamnose + NADPH + H+ (R02777, EC 1.1.1.133). Catalysed by dTDP-4-dehydrorhamnose reductase: rfbD (NF212_12620).

## Further reactions
- UDP-N-acetyl-alpha-D-glucosamine => UDP-2-acetamido-4-dehydro-2,6-dideoxyglucose. UDP-N-acetyl-alpha-D-glucosamine <=> UDP-2-acetamido-4-dehydro-2,6-dideoxyglucose + H2O (R10266, EC 4.2.1.135). Catalysed by UDP-N-acetylglucosamine 4,6-dehydratase: NF212_12550.
- UDP-2-acetamido-4-(D-alanylamino)-2,4,6-trideoxy-alpha-D-mannopyranose => 2-Acetamido-4-(D-alanylamino)-2,4,6-trideoxy-D-mannopyranose. UDP-2-acetamido-4-(D-alanylamino)-2,4,6-trideoxy-alpha-D-mannopyranose + H2O <=> 2-Acetamido-4-(D-alanylamino)-2,4,6-trideoxy-D-mannopyranose + UDP (R12559, EC 3.6.1.-). Catalysed by UDP-2,4-diacetamido-2,4,6-trideoxy-beta-L-gulopyranose hydrolase / UDP-2-acetamido-4-(D-alanylamino)-2,4,6-trideoxy-alpha-D-mannopyranose hydrolase: NF212_15820.
- D-glycero-alpha-D-manno-Heptose 1,7-bisphosphate => D-glycero-alpha-D-manno-Heptose 1-phosphate. D-glycero-alpha-D-manno-Heptose 1,7-bisphosphate + H2O <=> D-glycero-alpha-D-manno-Heptose 1-phosphate + Orthophosphate (R09771, EC 3.1.3.83). Catalysed by D-glycero-D-manno-heptose 1,7-bisphosphate phosphatase: gmhB.
- UDP-N-acetyl-alpha-D-glucosamine <=> UDP-N-acetyl-D-mannosamine (R00420, EC 5.1.3.14). Catalysed by UDP-N-acetylglucosamine 2-epimerase (non-hydrolysing): wecB (NF212_12755).
- D-Glucose 1-phosphate <=> UDP-glucose. UTP + D-Glucose 1-phosphate <=> Diphosphate + UDP-glucose (R00289, EC 2.7.7.9). Catalysed by UTP--glucose-1-phosphate uridylyltransferase: galU (NF212_01675), galU (NF212_12700).
- N-Acetyl-alpha-D-glucosamine 1-phosphate => UDP-N-acetyl-alpha-D-glucosamine. UTP + N-Acetyl-alpha-D-glucosamine 1-phosphate <=> Diphosphate + UDP-N-acetyl-alpha-D-glucosamine (R00416, EC 2.7.7.23). Catalysed by bifunctional UDP-N-acetylglucosamine pyrophosphorylase / glucosamine-1-phosphate N-acetyltransferase: glmU (NF212_17100).

## Modules complete in this genome
- CMP-KDO biosynthesis, ribulose-5P => CMP-KDO (M00063)
- ADP-LDmanHep biosynthesis, sedoheptulose-7P => ADP-LDmanHep (M00064)
- dTDP-L-Rha biosynthesis, Glc-1P => dTDP-L-Rha (M00793)
- UDP-QuiNAc biosynthesis, UDP-GlcNAc => UDP-QuiNAc (M01009)
- CMP-8eLeg5Ac7Ac biosynthesis, UDP-GlcNAc => CMP-8eLeg5Ac7Ac (M01008)
